Flagellar assembly - Shewanella alkalitolerans
KEGG pathway shns02040
Organism: Shewanella alkalitolerans (Prokaryotes > Bacteria > other Gammaproteobacteria > Shewanella)
Projected from a reference pathway through KEGG orthologs, so not all of it need apply to this organism.
Class: Cellular Processes > Cell motility

[Genes]
- fliE (K0J45_06715): flagellar hook-basal body complex protein FliE [K02408]
- fliF (K0J45_06720): flagellar M-ring protein FliF [K02409]
- fliG (K0J45_06725): flagellar motor switch protein FliG [K02410]
- fliH (K0J45_06730): flagellar assembly protein FliH [K02411]
- fliI (K0J45_06735): flagellar protein export ATPase FliI [K02412; EC 7.4.2.8]
- fliJ (K0J45_06740): flagellar export protein FliJ [K02413]
- K0J45_06745: flagellar hook-length control protein FliK [K02414]
- fliL (K0J45_06750): flagellar basal body-associated protein FliL [K02415]
- fliL (K0J45_19190): flagellar basal body-associated protein FliL [K02415]
- fliM (K0J45_06755): flagellar motor switch protein FliM [K02416]
- fliN (K0J45_06760): flagellar motor switch protein FliN [K02417]
- fliO (K0J45_06765): flagellar biosynthetic protein FliO [K02418]
- fliP (K0J45_06770): flagellar type III secretion system pore protein FliP [K02419]
- fliQ (K0J45_06775): flagellar type III secretion system protein FliQ [K02420]
- fliR (K0J45_06780): flagellar type III secretion system protein FliR [K02421]
- flhA (K0J45_06790): flagellar biosynthesis protein FlhA [K02400]
- flhB (K0J45_06785): flagellar biosynthesis protein FlhB [K02401]
- flgA (K0J45_06600): flagellar basal body P-ring formation protein FlgA [K02386]
- flgB (K0J45_06615): flagellar basal body rod protein FlgB [K02387]
- flgC (K0J45_06620): flagellar basal body rod protein FlgC [K02388]
- flgD (K0J45_06625): flagellar hook assembly protein FlgD [K02389]
- flgE (K0J45_06630): flagellar hook protein FlgE [K02390]
- flgF (K0J45_06635): flagellar basal-body rod protein FlgF [K02391]
- flgG (K0J45_06640): flagellar basal-body rod protein FlgG [K02392]
- flgH (K0J45_06645): flagellar basal body L-ring protein FlgH [K02393]
- K0J45_06650: flagellar basal body P-ring protein FlgI [K02394]
- flgJ (K0J45_06655): flagellar assembly peptidoglycan hydrolase FlgJ [K02395]
- flgK (K0J45_06660): flagellar hook-associated protein FlgK [K02396]
- flgL (K0J45_06665): flagellar hook-associated protein FlgL [K02397]
- K0J45_06585: LPP20 family lipoprotein [K09860]
- K0J45_16845: SEL1-like repeat protein [K21217]
- K0J45_07695: OmpA family protein [K21218]
- K0J45_06670: flagellin [K02406]
- K0J45_06675: flagellin [K02406]
- fliD (K0J45_06685): flagellar filament capping protein FliD [K02407]
- fliS (K0J45_06695): flagellar export chaperone FliS [K02422]
- pomA (K0J45_14215): flagellar motor protein PomA [K02556]
- K0J45_14210: flagellar motor protein MotB [K02557]
- flgM (K0J45_06595): flagellar biosynthesis anti-sigma factor FlgM [K02398]
- K0J45_06590: flagellar protein FlgN [K02399]
- rpoD (K0J45_04980): RNA polymerase sigma factor RpoD [K03086]
- K0J45_06700: sigma-54-dependent Fis family transcriptional regulator [K10941]
- K0J45_16955: RNA polymerase factor sigma-54 [K03092]
- K0J45_06710: sigma-54 dependent transcriptional regulator [K10943]
- K0J45_06805: RNA polymerase sigma factor FliA [K02405]
